# Gnb4
Organism: Mus musculus (translated from human by orthology)
Evidence: text mining, prediction, high-throughput screens or automatic expansion of pathway diagrams; not curated as such by hand
Identifier: P29387
Protein name: Guanine nucleotide-binding protein subunit beta-4

Text-mined or predicted regulation:
1. Transcription factors without a cited paper, each regulates transcription of Gnb4: Cebpa [JASPAR, PAZAR, DoRothEA confidence C]; E2f1, E2f6 [ENCODE-proximal]; Kmt2a [ReMap, DoRothEA confidence D]; Mitf, Tfap2c [PAZAR, DoRothEA confidence D]; Stat1 [ARACNe-GTEx, PAZAR, DoRothEA confidence D]